Pathway: Valine, leucine and isoleucine degradation - Arcanobacterium pinnipediorum
KEGG pathway apii00280
Organism: Arcanobacterium pinnipediorum (Prokaryotes > Bacteria > Actinomycetota > Arcanobacterium)
The steps and any description are KEGG's general ones. This genome's genes are matched to them by orthology.
Class: Metabolism > Amino acid metabolism

[Reactions]
* L-Leucine <=> 4-Methyl-2-oxopentanoate. L-Leucine + 2-Oxoglutarate <=> 4-Methyl-2-oxopentanoate + L-Glutamate (R01090, EC 2.6.1.42). Catalysed by branched-chain amino acid aminotransferase: NG665_02040.
* Enzyme N6-(dihydrolipoyl)lysine => Enzyme N6-(lipoyl)lysine. Enzyme N6-(dihydrolipoyl)lysine + NAD+ <=> Enzyme N6-(lipoyl)lysine + NADH + H+ (R07618, EC 1.8.1.4). Catalysed by dihydrolipoyl dehydrogenase: lpdA (NG665_03740).
* L-Valine <=> 3-Methyl-2-oxobutanoic acid. L-Valine + 2-Oxoglutarate <=> 3-Methyl-2-oxobutanoic acid + L-Glutamate (R01214, EC 2.6.1.42). Catalysed by branched-chain amino acid aminotransferase: NG665_02040.
* L-Isoleucine <=> (S)-3-Methyl-2-oxopentanoic acid. L-Isoleucine + 2-Oxoglutarate <=> (S)-3-Methyl-2-oxopentanoic acid + L-Glutamate (R02199, EC 2.6.1.42). Catalysed by branched-chain amino acid aminotransferase: NG665_02040.
